Tetrahydrofolate interconversion in Bordetella ansorpii

Class: One-carbon metabolism. Proteins placed by automatic annotation (unreviewed entries).

Member: glycine hydroxymethyltransferase (EC 2.1.2.1). Genes: glyA (SAMEA3906486_04338, A0A157SR66)
  (6R)-5,10-methylene-5,6,7,8-tetrahydrofolate + glycine + H2O = (6S)-5,6,7,8-tetrahydrofolate + L-serine [RHEA:15481]
Member: methylenetetrahydrofolate reductase (NADH) (EC 1.5.1.54); methylenetetrahydrofolate reductase [NAD(P)H] (EC 1.5.1.20). Genes: metF_1 (SAMEA3906486_01400, A0A157SAG5), metF_2 (SAMEA3906486_03684, A0A157SN13), SAMEA3906486_04405 (A0A157SSX2)
  (6S)-5-methyl-5,6,7,8-tetrahydrofolate + NAD(+) = (6R)-5,10-methylene-5,6,7,8-tetrahydrofolate + NADH + H(+) [RHEA:19821]
Member: methenyltetrahydrofolate cyclohydrolase (EC 3.5.4.9); methylenetetrahydrofolate dehydrogenase (NADP(+)) (EC 1.5.1.5). Genes: folD (SAMEA3906486_03477, A0A157SLI4)
  (6R)-5,10-methenyltetrahydrofolate + H2O = (6R)-10-formyltetrahydrofolate + H(+) [RHEA:23700]
  (6R)-5,10-methylene-5,6,7,8-tetrahydrofolate + NADP(+) = (6R)-5,10-methenyltetrahydrofolate + NADPH [RHEA:22812]
